Organism: Rhizobium oryziradicis. Proteins placed by automatic annotation (unreviewed entries).

Sub-pathway: 2-amino-4-hydroxy-6-hydroxymethyl-7,8-dihydropteridine diphosphate from 7,8-dihydroneopterin triphosphate
Step 3 of 4: dihydroneopterin aldolase (EC 4.1.2.25). Genes: BJF95_22915 (A0A1Q8ZP91)
  7,8-dihydroneopterin = 6-hydroxymethyl-7,8-dihydropterin + glycolaldehyde [RHEA:10540]

Sub-pathway: 7,8-dihydrofolate from 2-amino-4-hydroxy-6-hydroxymethyl-7,8-dihydropteridine diphosphate and 4-aminobenzoate
Step 1 of 2: dihydropteroate synthase (EC 2.5.1.15). Genes: BJF95_22920 (A0A1Q8ZPK6)
  (7,8-dihydropterin-6-yl)methyl diphosphate + 4-aminobenzoate = 7,8-dihydropteroate + diphosphate [RHEA:19949]
Step 2 of 2: tetrahydrofolate synthase (EC 6.3.2.17). Genes: BJF95_00165 (A0A1Q8ZLY1)
  (6S)-5,6,7,8-tetrahydrofolyl-(gamma-L-Glu)(n) + L-glutamate + ATP = (6S)-5,6,7,8-tetrahydrofolyl-(gamma-L-Glu)(n+1) + ADP + phosphate + H(+) [RHEA:10580]

Sub-pathway: 5,6,7,8-tetrahydrofolate from 7,8-dihydrofolate
Step 1 of 1: dihydrofolate reductase (EC 1.5.1.3). Genes: BJF95_08615 (A0A1Q8ZRK5)
  (6S)-5,6,7,8-tetrahydrofolate + NADP(+) = 7,8-dihydrofolate + NADPH + H(+) [RHEA:15009]

Not placed at a step:
Other members. Genes: BJF95_22910 (A0A1Q8ZP65)

Pathway: tetrahydrofolate biosynthesis (cofactor biosynthesis) in Rhizobium oryziradicis.
